Urate degradation in Phaeovulum vinaykumarii

Class: Purine metabolism. Proteins placed by automatic annotation (unreviewed entries).

Other members. Genes: SAMN05421795_104183 (A0A1N7LVW8)
